Gut microbiome atlas model msp_0961: Transport
Organism: unclassified Clostridiales 2 (metagenomic species pangenome msp_0961)
124 reactions.
The model file names no subsystems; reactions are grouped by the subsystem or pathway that their identifiers have in BiGG, VMH, KEGG or MetaCyc, so a group may be only a fragment of its pathway.

reaction | equation | compartment | EC | gene rule | PMID
t_Cl | Cl- [boundary] ⇌ Cl- [cytosol] | several | - | - | -
t_Sulfate | Sulfate [boundary] ⇌ Sulfate [cytosol] | several | - | - | -
t_Cu2+ | Cu2+ [boundary] ⇌ Cu2+ [cytosol] | several | - | - | -
t_Mg | Mg [boundary] ⇌ Mg [cytosol] | several | - | - | -
t_Ca2+ | Ca2+ [boundary] ⇌ Ca2+ [cytosol] | several | - | - | -
t_NH3 | NH3 [boundary] ⇌ NH3 [cytosol] | several | - | - | -
t_H2O | H2O [boundary] ⇌ H2O [cytosol] | several | - | - | -
t_Biomass | Biomass [boundary] ⇌ Biomass [cytosol] | several | - | - | -
t_D-Lactate | D-Lactate [boundary] ⇌ D-Lactate [cytosol] | several | - | - | -
t_Ethanol | Ethanol [boundary] ⇌ Ethanol [cytosol] | several | - | - | -
t_Formate | Formate [boundary] ⇌ Formate [cytosol] | several | - | - | -
t_L-Lactate | L-Lactate [boundary] ⇌ L-Lactate [cytosol] | several | - | - | -
t_Nitrite | Nitrite [boundary] ⇌ Nitrite [cytosol] | several | - | - | -
t_Phosphate | Phosphate [boundary] ⇌ Phosphate [cytosol] | several | - | - | -
t_Propionate | Propionate [boundary] ⇌ Propionate [cytosol] | several | - | - | -
t_O2 | O2 [boundary] ⇌ O2 [cytosol] | several | - | - | -
t_D-Glucose | D-Glucose [boundary] ⇌ D-Glucose [cytosol] | several | - | - | -
t_CO2 | CO2 [boundary] ⇌ CO2 [cytosol] | several | - | - | -
t_Acetate | Acetate [boundary] ⇌ Acetate [cytosol] | several | - | - | -
t_Succinate | Succinate [boundary] ⇌ Succinate [cytosol] | several | - | - | -
t_H2S | H2S [boundary] ⇌ H2S [cytosol] | several | - | - | -
t_Fe2 | Fe2+ [boundary] ⇌ Fe2+ [cytosol] | several | - | - | -
t_fe3 | fe3 [boundary] ⇌ fe3 [cytosol] | several | - | - | -
t_Acetaldehyde | Acetaldehyde [boundary] ⇌ Acetaldehyde [cytosol] | several | - | - | -
t_Adenosine | Adenosine [boundary] ⇌ Adenosine [cytosol] | several | - | - | -
t_AMP | AMP [boundary] ⇌ AMP [cytosol] | several | - | - | -
t_Amylotriose | Amylotriose [boundary] ⇌ Amylotriose [cytosol] | several | - | - | -
t_BIOT | BIOT [boundary] ⇌ BIOT [cytosol] | several | - | - | -
t_Choline | Choline [boundary] ⇌ Choline [cytosol] | several | - | - | -
t_Cytidine | Cytidine [boundary] ⇌ Cytidine [cytosol] | several | - | - | -
t_Cytosine | Cytosine [boundary] ⇌ Cytosine [cytosol] | several | - | - | -
t_DAlanine | D-Alanine [boundary] ⇌ D-Alanine [cytosol] | several | - | - | -
t_Deoxyadenosine | Deoxyadenosine [boundary] ⇌ Deoxyadenosine [cytosol] | several | - | - | -
t_Deoxyguanosine | Deoxyguanosine [boundary] ⇌ Deoxyguanosine [cytosol] | several | - | - | -
t_Deoxyinosine | Deoxyinosine [boundary] ⇌ Deoxyinosine [cytosol] | several | - | - | -
t_Deoxyuridine | Deoxyuridine [boundary] ⇌ Deoxyuridine [cytosol] | several | - | - | -
t_DRibose | D-Ribose [boundary] ⇌ D-Ribose [cytosol] | several | - | - | -
t_DSerine | D-Serine [boundary] ⇌ D-Serine [cytosol] | several | - | - | -
t_Glycerol | Glycerol [boundary] ⇌ Glycerol [cytosol] | several | - | - | -
t_GSH | GSH [boundary] ⇌ GSH [cytosol] | several | - | - | -
t_Guanine | Guanine [boundary] ⇌ Guanine [cytosol] | several | - | - | -
t_Heme | Heme [boundary] ⇌ Heme [cytosol] | several | - | - | -
t_Homocysteine | Homocysteine [boundary] ⇌ Homocysteine [cytosol] | several | - | - | -
t_HYXN | HYXN [boundary] ⇌ HYXN [cytosol] | several | - | - | -
t_Inosine | Inosine [boundary] ⇌ Inosine [cytosol] | several | - | - | -
t_LACT | LACT [boundary] ⇌ LACT [cytosol] | several | - | - | -
t_LAlanine | L-Alanine [boundary] ⇌ L-Alanine [cytosol] | several | - | - | -
t_LArginine | L-Arginine [boundary] ⇌ L-Arginine [cytosol] | several | - | - | -
t_LAsparagine | L-Asparagine [boundary] ⇌ L-Asparagine [cytosol] | several | - | - | -
t_LAspartate | L-Aspartate [boundary] ⇌ L-Aspartate [cytosol] | several | - | - | -
t_LCysteine | L-Cysteine [boundary] ⇌ L-Cysteine [cytosol] | several | - | - | -
t_LGlutamate | L-Glutamate [boundary] ⇌ L-Glutamate [cytosol] | several | - | - | -
t_LGlutamine | L-Glutamine [boundary] ⇌ L-Glutamine [cytosol] | several | - | - | -
t_LHistidine | L-Histidine [boundary] ⇌ L-Histidine [cytosol] | several | - | - | -
t_LInositol | L-Inositol [boundary] ⇌ L-Inositol [cytosol] | several | - | - | -
t_LIsoleucine | L-Isoleucine [boundary] ⇌ L-Isoleucine [cytosol] | several | - | - | -
t_LLeucine | L-Leucine [boundary] ⇌ L-Leucine [cytosol] | several | - | - | -
t_LLysine | L-Lysine [boundary] ⇌ L-Lysine [cytosol] | several | - | - | -
t_LMethionine | L-Methionine [boundary] ⇌ L-Methionine [cytosol] | several | - | - | -
t_LPhenylalanine | L-Phenylalanine [boundary] ⇌ L-Phenylalanine [cytosol] | several | - | - | -
t_LThreonine | L-Threonine [boundary] ⇌ L-Threonine [cytosol] | several | - | - | -
t_LTryptophan | L-Tryptophan [boundary] ⇌ L-Tryptophan [cytosol] | several | - | - | -
t_LTyrosine | L-Tyrosine [boundary] ⇌ L-Tyrosine [cytosol] | several | - | - | -
t_LValine | L-Valine [boundary] ⇌ L-Valine [cytosol] | several | - | - | -
t_Maltose | Maltose [boundary] ⇌ Maltose [cytosol] | several | - | - | -
t_Niacin | Niacin [boundary] ⇌ Niacin [cytosol] | several | - | - | -
t_Ornithine | Ornithine [boundary] ⇌ Ornithine [cytosol] | several | - | - | -
t_PPi | PPi [boundary] ⇌ PPi [cytosol] | several | - | - | -
t_XAN | XAN [boundary] ⇌ XAN [cytosol] | several | - | - | -
t_5Deoxyadenosine | 5'-Deoxyadenosine [boundary] ⇌ 5'-Deoxyadenosine [cytosol] | several | - | - | -
t_Acetoacetate | Acetoacetate [boundary] ⇌ Acetoacetate [cytosol] | several | - | - | -
t_Calomide | Calomide [boundary] ⇌ Calomide [cytosol] | several | - | - | -
t_Cbl | Cbl [boundary] ⇌ Cbl [cytosol] | several | - | - | -
t_Citrate | Citrate [boundary] ⇌ Citrate [cytosol] | several | - | - | -
t_CysGly | Cys-Gly [boundary] ⇌ Cys-Gly [cytosol] | several | - | - | -
t_Glycine | Glycine [boundary] ⇌ Glycine [cytosol] | several | - | - | -
t_Glycolaldehyde | Glycolaldehyde [boundary] ⇌ Glycolaldehyde [cytosol] | several | - | - | -
t_LProline | L-Proline [boundary] ⇌ L-Proline [cytosol] | several | - | - | -
t_Maltohexaose | Maltohexaose [boundary] ⇌ Maltohexaose [cytosol] | several | - | - | -
t_Methanol | Methanol [boundary] ⇌ Methanol [cytosol] | several | - | - | -
t_NAcetylDglucosamine | N-Acetyl-D-glucosamine [boundary] ⇌ N-Acetyl-D-glucosamine [cytosol] | several | - | - | -
t_Putrescine | Putrescine [boundary] ⇌ Putrescine [cytosol] | several | - | - | -
t_Pyridoxal | Pyridoxal [boundary] ⇌ Pyridoxal [cytosol] | several | - | - | -
t_Riboflavin | Riboflavin [boundary] ⇌ Riboflavin [cytosol] | several | - | - | -
t_Spermidine | Spermidine [boundary] ⇌ Spermidine [cytosol] | several | - | - | -
t_Sucrose | Sucrose [boundary] ⇌ Sucrose [cytosol] | several | - | - | -
t_Taurine | Taurine [boundary] ⇌ Taurine [cytosol] | several | - | - | -
t_Thiamin | Thiamin [boundary] ⇌ Thiamin [cytosol] | several | - | - | -
t_Thymidine | Thymidine [boundary] ⇌ Thymidine [cytosol] | several | - | - | -
t_Thyminose | Thyminose [boundary] ⇌ Thyminose [cytosol] | several | - | - | -
t_Uracil | Uracil [boundary] ⇌ Uracil [cytosol] | several | - | - | -
t_Uridine | Uridine [boundary] ⇌ Uridine [cytosol] | several | - | - | -
t_Mn2+ | Mn2+ [boundary] ⇌ Mn2+ [cytosol] | several | - | - | -
t_Fumarate | Fumarate [boundary] ⇌ Fumarate [cytosol] | several | - | - | -
t_Oxidized glutathione | Oxidized glutathione [boundary] ⇌ Oxidized glutathione [cytosol] | several | - | - | -
t_Adenine | Adenine [boundary] ⇌ Adenine [cytosol] | several | - | - | -
t_4-Hydroxybenzoate | 4-Hydroxybenzoate [boundary] ⇌ 4-Hydroxybenzoate [cytosol] | several | - | - | -
t_Co2+ | Co2+ [boundary] ⇌ Co2+ [cytosol] | several | - | - | -
t_D-Glutamate | D-Glutamate [boundary] ⇌ D-Glutamate [cytosol] | several | - | - | -
t_Chorismate | Chorismate [boundary] ⇌ Chorismate [cytosol] | several | - | - | -
t_Folate | Folate [boundary] ⇌ Folate [cytosol] | several | - | - | -
t_Siroheme | Siroheme [boundary] ⇌ Siroheme [cytosol] | several | - | - | -
t_Pimelate | Pimelate [boundary] ⇌ Pimelate [cytosol] | several | - | - | -
t_2-Oxobutyrate | 2-Oxobutyrate [boundary] ⇌ 2-Oxobutyrate [cytosol] | several | - | - | -
t_Neu5Ac | Neu5Ac [boundary] ⇌ Neu5Ac [cytosol] | several | - | - | -
t_Glycerol-3-phosphate | Glycerol-3-phosphate [boundary] ⇌ Glycerol-3-phosphate [cytosol] | several | - | - | -
t_H+ | H+ [boundary] ⇌ H+ [cytosol] | several | - | - | -
t_Nicotinamide ribonucleotide | Nicotinamide ribonucleotide [boundary] ⇌ Nicotinamide ribonucleotide [cytosol] | several | - | - | -
t_PAN | PAN [boundary] ⇌ PAN [cytosol] | several | - | - | -
t_Pyridoxal phosphate | Pyridoxal phosphate [boundary] ⇌ Pyridoxal phosphate [cytosol] | several | - | - | -
t_Zn2+ | Zn2+ [boundary] ⇌ Zn2+ [cytosol] | several | - | - | -
t_1,2-Diacyl-sn-glycerol dioctadecanoyl | 1,2-Diacyl-sn-glycerol dioctadecanoyl [boundary] ⇌ 1,2-Diacyl-sn-glycerol dioctadecanoyl [cytosol] | several | - | - | -
t_meso-2,6-Diaminopimelate | meso-2,6-Diaminopimelate [boundary] ⇌ meso-2,6-Diaminopimelate [cytosol] | several | - | - | -
t_L-Serine | L-Serine [boundary] ⇌ L-Serine [cytosol] | several | - | - | -
t_D-Fructose | D-Fructose [boundary] ⇌ D-Fructose [cytosol] | several | - | - | -
t_beta D-Galactose | beta D-Galactose [boundary] ⇌ beta D-Galactose [cytosol] | several | - | - | -
t_Starch | Starch [boundary] ⇌ Starch [cytosol] | several | - | - | -
t_octanoate | octanoate [boundary] ⇌ octanoate [cytosol] | several | - | - | -
t_Amylose | Amylose [boundary] ⇌ Amylose [cytosol] | several | - | - | -
t_Raffinose_Melitose | Melitose [boundary] ⇌ Melitose [cytosol] | several | - | - | -
t_Isovaleric_acid | Isovaleric acid [boundary] ⇌ Isovaleric acid [cytosol] | several | - | - | -
t_H2O2 | H2O2 [boundary] ⇌ H2O2 [cytosol] | several | - | - | -
t_Nitric_oxide | NO [boundary] ⇌ NO [cytosol] | several | - | - | -
t_Sulfite | Sulfite [boundary] ⇌ Sulfite [cytosol] | several | - | - | -